One subsystem of EMBL GEMs Arcticibacter svalbardensis MN12 7, a genome-scale metabolic model of Arcticibacter svalbardensis MN12 7: 83 reactions and 75 genes.
The model file names no subsystems; reactions are grouped by the subsystem or pathway that their identifiers have in BiGG, VMH, KEGG or MetaCyc, so a group may be only a fragment of its pathway.

1. S-Propane-1,2-diol facilitated transport
   (S)-Propane-1,2-diol [extracellular space] ⇌ (S)-Propane-1,2-diol [cytosol]

2. Lacaldehyde reductase (S-propane-1,2-diol forming), EC 1.1.1.77
   H+ + L-Lactaldehyde + NADH ⇌ (S)-Propane-1,2-diol + NAD+  (cytosol)
   Genes: WP_016197357.1

3. 2-dehydro-D-gluconate reductase (NADH)
   H+ + NADH + 2-Dehydro-D-gluconate → D-Gluconate + NAD+  (cytosol)
   Genes: WP_016194125.1

4. 5-dehydro-D-gluconate reductase, EC 1.1.1.69
   5-Dehydro-D-gluconate + H+ + NADPH ⇌ D-Gluconate + NADP+  (cytosol)
   Genes: WP_016195366.1

5. Gluconokinase, EC 2.7.1.12
   ATP + D-Gluconate → 6-Phospho-D-gluconate + ADP + H+  (cytosol)
   Genes: WP_016194568.1

6. 2-dehydro-D-gluconate reductase (NADPH), EC 1.1.1.215
   H+ + NADPH + 2-Dehydro-D-gluconate → D-Gluconate + NADP+  (cytosol)
   Genes: WP_016194125.1

7. Arabinose-5-phosphate isomerase, EC 5.3.1.13
   D-Ribulose 5-phosphate ⇌ D-Arabinose 5-phosphate  (cytosol)
   Genes: WP_016193984.1

8. N-acetylmuramate 6-phosphate hydrolase, EC 4.2.1.126
   N-acetylmuramate 6-phosphate + H2O → N-Acetyl-D-glucosamine 6-phosphate + D-Lactate  (cytosol)
   Genes: WP_016197290.1

9. N-acetylglucosamine-6-phosphate deacetylase, EC 3.5.1.25
   N-Acetyl-D-glucosamine 6-phosphate + H2O → Acetate + D-Glucosamine 6-phosphate  (cytosol)
   Genes: WP_016193326.1

10. Glucosamine-6-phosphate deaminase, EC 3.5.99.6
   D-Glucosamine 6-phosphate + H2O → D-Fructose 6-phosphate + Ammonium  (cytosol)
   Genes: WP_016197400.1

11. Mannose-6-phosphate isomerase, EC 5.3.1.8
   D-Mannose 6-phosphate ⇌ D-Fructose 6-phosphate  (cytosol)
   Genes: WP_016193553.1 or WP_016197166.1

12. Alcohol dehydrogenase (glycerol), EC 1.1.1.72
   D-Glyceraldehyde + H+ + NADH ⇌ Glycerol + NAD+  (cytosol)
   Genes: WP_016197357.1

13. Alcohol dehydrogenase (butanol), EC 1.1.1, 1.1.1.-
   NAD+ + Butanol ⇌ Butanal + H+ + NADH  (cytosol)
   Genes: WP_016196349.1 or WP_016197357.1

14. Butyraldehyde:ferredoxin oxidoreductase
   Butanal + H2O + Ferredoxin (oxidized form 4:2) ⇌ Butyrate (n-C4:0) + 3 H+ + Ferredoxin (reduced form 4:2)  (cytosol)

15. Pyruvate synthase
   2-Oxobutanoate + CoA + Ferredoxin (oxidized form 4:2) ⇌ CO2 + H+ + Propanoyl-CoA + Ferredoxin (reduced form 4:2)  (cytosol)

16. 3-methyl-2-oxobutanoate dehydrogenase (ferredoxin)
   3-Methyl-2-oxobutanoate + CoA + Ferredoxin (oxidized form 4:2) ⇌ CO2 + H+ + Isobutyryl-CoA + Ferredoxin (reduced form 4:2)  (cytosol)

17. Phosphate acetyltransferase, EC 2.3.1.8
   Phosphate + Propanoyl-CoA → CoA + Propanoyl phosphate  (cytosol)
   Genes: WP_016194801.1

18. Propionate kinase, EC 2.7.2.15
   ADP + Propanoyl phosphate ⇌ ATP + Propionate (n-C3:0)  (cytosol)
   Genes: WP_016194800.1

19. Acetate-CoA ligase (ADP-forming), EC 6.2.1.13
   ATP + CoA + Propionate (n-C3:0) → ADP + Phosphate + Propanoyl-CoA  (cytosol)
   Genes: WP_016195810.1

20. Aldehyde dehydrogenase (acetaldehyde, NAD), EC 1.2.1.5
   Acetaldehyde + H2O + NAD+ → Acetate + 2 H+ + NADH  (cytosol)
   Genes: WP_016196772.1 or WP_040299697.1

21. Allantoate amidohydrolase, EC 3.5.3.9
   Allantoate + 2 H+ + 2 H2O → CO2 + 2 Ammonium + (-)-Ureidoglycolate  (cytosol)

22. Altronate hydrolase, EC 4.2.1.7
   D-Altronate → 2-Dehydro-3-deoxy-D-gluconate + H2O  (cytosol)
   Genes: WP_016193308.1 or WP_016193309.1 or WP_016194348.1

23. 2-dehydro-3-deoxygluconokinase, EC 2.7.1.45
   2-Dehydro-3-deoxy-D-gluconate + ATP → 2-Dehydro-3-deoxy-D-gluconate 6-phosphate + ADP + H+  (cytosol)
   Genes: WP_016195356.1

24. L-fucose isomerase, EC 5.3.1.3
   D Arabinose ⇌ D-Ribulose  (cytosol)
   Genes: WP_016194594.1 or WP_016196886.1

25. Arginine deiminase, EC 3.5.3.6
   L-Arginine + H2O → L-Citrulline + Ammonium  (cytosol)
   Genes: WP_016195835.1

26. 3,5-cyclic-nucleotide phosphodiesterase
   H2O + Cyclic diguanosine monophosphate → H+ + 5-Phosphoguanylyl(3->5)guanosine  (cytosol)
   Genes: WP_016193989.1 or WP_016195501.1 or WP_016197066.1 or WP_016197190.1 or WP_040300196.1

27. D(-)-tartrate dehydratase, EC 4.2.1.81
   D-tartrate → H2O + Oxaloacetate  (cytosol)
   Genes: WP_040298962.1

28. L-fucose isomerase, EC 5.3.1.3
   L-Fucose ⇌ L-fuculose  (cytosol)
   Genes: WP_016194594.1

29. L-fuculokinase, EC 2.7.1.51
   ATP + L-fuculose → ADP + L-Fuculose 1-phosphate + H+  (cytosol)

30. L-fuculose 1-phosphate aldolase, EC 4.1.2.17
   L-Fuculose 1-phosphate ⇌ Dihydroxyacetone phosphate + L-Lactaldehyde  (cytosol)
   Genes: WP_083936593.1

31. Alkaline phosphatase, EC 3.1.3.2
   Dihydroxyacetone phosphate + H2O → Dihydroxyacetone + Phosphate  (cytosol)
   Genes: WP_040300121.1

32. Glycerol-3-phosphate dehydrogenase (NADP), EC 1.1.1.94
   Glycerol 3-phosphate + NADP+ ⇌ Dihydroxyacetone phosphate + H+ + NADPH  (cytosol)
   Genes: WP_016194834.1

33. Rhamnulose-1-phosphate aldolase, EC 4.1.2.19
   L-Rhamnulose 1-phosphate ⇌ Dihydroxyacetone phosphate + L-Lactaldehyde  (cytosol)
   Genes: WP_083936532.1 or WP_083936593.1

34. Tagatose-bisphosphate aldolase, EC 4.1.2.40
   D-Tagatose 1,6-biphosphate ⇌ Dihydroxyacetone phosphate + Glyceraldehyde 3-phosphate  (cytosol)

35. A-galactosidase (melibiose), EC 3.2.1.22
   H2O + Melibiose → D-Galactose + D-Glucose  (cytosol)
   Genes: WP_016194573.1 or WP_083936589.1

36. Galactokinase, EC 2.7.1.6
   ATP + D-Galactose ⇌ ADP + Alpha-D-Galactose 1-phosphate + H+  (cytosol)
   Genes: WP_016193569.1

37. Xylose isomerase, EC 5.3.1.5
   D-Glucose ⇌ D-Fructose  (cytosol)
   Genes: WP_016193572.1

38. Hexokinase (D-fructose:ATP), EC 2.7.1.4
   ATP + D-Fructose → ADP + D-Fructose 6-phosphate + H+  (cytosol)
   Genes: WP_040299564.1 or WP_083936501.1

39. Glucuronate isomerase (D-glucuronate), EC 5.3.1.12
   D-Glucuronate ⇌ D-Fructuronate  (cytosol)
   Genes: WP_016195361.1

40. Mannonate oxidoreductase, EC 1.1.1.57
   D-Mannonate + NAD+ ⇌ D-Fructuronate + H+ + NADH  (cytosol)

41. Glucuronate isomerase (D-galacturonate), EC 5.3.1.12
   D-Galacturonate ⇌ D-Tagaturonate  (cytosol)
   Genes: WP_016195361.1

42. Tagaturonate reductase, EC 1.1.1.58
   D-Altronate + NAD+ ⇌ H+ + NADH + D-Tagaturonate  (cytosol)

43. Hexokinase (D-mannose:ATP), EC 2.7.1.7
   ATP + D-Mannose → ADP + H+ + D-Mannose 6-phosphate  (cytosol)
   Genes: WP_040299564.1

44. Phosphomannomutase, EC 5.4.2.8
   D-Mannose 1-phosphate ⇌ D-Mannose 6-phosphate  (cytosol)
   Genes: WP_016193874.1 or WP_016196806.1

45. Hydroxypyruvate isomerase, EC 5.3.1.22
   Hydroxypyruvate ⇌ 2-Hydroxy-3-oxopropanoate  (cytosol)
   Genes: WP_016194350.1

46. Tartronate semialdehyde reductase, EC 1.1.1.60
   2-Hydroxy-3-oxopropanoate + H+ + NADH ⇌ (R)-Glycerate + NAD+  (cytosol)
   Genes: WP_016196759.1

47. Hydroxypyruvate reductase (NADH), EC 1.1.1.81
   H+ + Hydroxypyruvate + NADH → (R)-Glycerate + NAD+  (cytosol)
   Genes: WP_016194125.1 or WP_016194873.1 or WP_040298679.1

48. Hydroxypyruvate reductase (NADPH), EC 1.1.1.81
   H+ + Hydroxypyruvate + NADPH → (R)-Glycerate + NADP+  (cytosol)
   Genes: WP_016194125.1

49. Ketoinositol reductase
   Myo-Inositol + NADP+ ⇌ H+ + NADPH + 2-Inosose  (cytosol)
   Genes: WP_016194357.1 or WP_016197114.1

50. B-galactosidase, EC 3.2.1.23
   H2O + Lactose → D-Galactose + D-Glucose  (cytosol)
   Genes: WP_016195884.1 or WP_016196286.1 or WP_016196490.1 or WP_016196632.1 or WP_016196876.1

51. B-galactosidase, EC 3.2.1.23
   H2O + Lactose → D-Galactose + D-Glucose  (periplasm)
   Genes: WP_016196876.1

52. D-mannonate hydrolyase, EC 4.2.1.8
   D-Mannonate → 2-Dehydro-3-deoxy-D-gluconate + H2O  (cytosol)
   Genes: WP_016197465.1

53. 2-Oxobutanoate formate lyase, EC 2.3.1.54
   2-Oxobutanoate + CoA → Formate + Propanoyl-CoA  (cytosol)
   Genes: WP_016194860.1 or (WP_016194860.1 and WP_016194861.1)

54. Phosphofructokinase, EC 2.7.1.56
   ATP + D-Tagatose 6-phosphate → ADP + H+ + D-Tagatose 1,6-biphosphate  (cytosol)
   Genes: WP_016195311.1 or WP_016196601.1 or WP_016196991.1

55. Phosphoglucomutase, EC 5.4.2.5
   D-Glucose 1-phosphate ⇌ D-Glucose 6-phosphate  (cytosol)
   Genes: WP_016193486.1 or WP_016194363.1 or WP_016196400.1

56. L-rhamnose isomerase, EC 5.3.1.14
   L-Rhamnose ⇌ L-Rhamnulose  (cytosol)

57. Rhamnulokinase, EC 2.7.1.5
   ATP + L-Rhamnulose → ADP + H+ + L-Rhamnulose 1-phosphate  (cytosol)
   Genes: WP_016194595.1

58. Trehalose-6-phosphate hydrolase, EC 3.2.1.93
   H2O + Alpha,alpha'-Trehalose 6-phosphate → D-Glucose 6-phosphate + D-Glucose  (cytosol)
   Genes: WP_016195383.1

59. Alpha,alpha-trehalase (periplasm), EC 3.2.1.28
   H2O + Trehalose → 2 D-Glucose  (periplasm)
   Genes: WP_016196591.1

60. UDPglucose 4-epimerase, EC 5.1.3.2
   UDPglucose ⇌ UDPgalactose  (cytosol)
   Genes: WP_016194336.1 or WP_016194984.1 or WP_016195392.1 or WP_016195469.1

61. UDPgalactose pyrophosphohydrolase, EC 3.6.1.45
   H2O + UDPgalactose → Alpha-D-Galactose 1-phosphate + 2 H+ + UMP  (periplasm)
   Genes: WP_016197484.1

62. D-galactose 1-phosphatase, EC 3.1.3.94
   Alpha-D-Galactose 1-phosphate + H2O → D-Galactose + Phosphate  (periplasm)
   Genes: WP_016196341.1

63. Xylose isomerase, EC 5.3.1.5
   D-Xylose ⇌ D-Xylulose  (cytosol)
   Genes: WP_016193572.1

64. Xylulokinase, EC 2.7.1.17
   ATP + D-Xylulose → ADP + H+ + D-Xylulose 5-phosphate  (cytosol)
   Genes: WP_016193571.1

65. Amylomaltase (maltotriose), EC 2.4.1.25
   Maltose + Maltotriose → D-Glucose + Maltotetraose  (cytosol)
   Genes: WP_083936540.1

66. Amylomaltase (maltotetraose), EC 2.4.1.25
   Maltose + Maltotetraose → D-Glucose + Maltopentaose  (cytosol)
   Genes: WP_083936540.1

67. Amylomaltase (maltopentaose), EC 2.4.1.25
   Maltose + Maltopentaose → D-Glucose + Maltohexaose  (cytosol)
   Genes: WP_083936540.1

68. Amylomaltase (maltohexaose), EC 2.4.1.25
   Maltose + Maltohexaose → D-Glucose + Maltoheptaose  (cytosol)
   Genes: WP_083936540.1

69. Maltodextrin glucosidase (maltoheptaose), EC 3.2.1.20
   H2O + Maltoheptaose → D-Glucose + Maltohexaose  (cytosol)
   Genes: WP_016194573.1 or WP_083936589.1

70. Maltodextrin glucosidase (maltohexaose), EC 3.2.1.20
   H2O + Maltohexaose → D-Glucose + Maltopentaose  (cytosol)
   Genes: WP_016194573.1 or WP_083936589.1

71. Maltodextrin glucosidase (maltopentaose), EC 3.2.1.74
   H2O + Maltopentaose → D-Glucose + Maltotetraose  (cytosol)
   Genes: WP_016194573.1 or WP_083936589.1

72. Maltodextrin glucosidase (maltotetraose)
   H2O + Maltotetraose → D-Glucose + Maltotriose  (cytosol)
   Genes: WP_016194573.1 or WP_083936589.1

73. Maltodextrin glucosidase (maltotriose), EC 3.2.1.20
   H2O + Maltotriose → D-Glucose + Maltose  (cytosol)
   Genes: WP_016194573.1 or WP_083936589.1

74. Maltose trehalose isomerase, EC 5.4.99.16
   Trehalose ⇌ Maltose  (cytosol)
   Genes: WP_016195382.1

75. Maltooligosyltrehalose synthase (maltotetraose)
   Maltotetraose → Maltosyltrehalose  (cytosol)
   Genes: WP_083936540.1

76. Maltooligosyltrehalose trehalohydrolase (maltosyltrehalose)
   H2O + Maltosyltrehalose → Maltose + Trehalose  (cytosol)
   Genes: WP_016194895.1

77. Alpha,alpha-trehalase, EC 3.2.1.28
   H2O + Trehalose → 2 D-Glucose  (cytosol)
   Genes: WP_016196591.1

78. Maltooligosyltrehalose synthase (maltopentaose)
   Maltopentaose → Maltotriosyltrehalose  (cytosol)
   Genes: WP_083936540.1

79. Maltooligosyltrehalose trehalohydrolase (maltotriosyltrehalose)
   H2O + Maltotriosyltrehalose → Maltotriose + Trehalose  (cytosol)
   Genes: WP_016194895.1

80. Maltooligosyltrehalose synthase (maltohexaose)
   Maltohexaose → Maltotetraosyltrehalose  (cytosol)
   Genes: WP_083936540.1

81. Maltooligosyltrehalose trehalohydrolase (maltotetraosyltrehalose)
   H2O + Maltotetraosyltrehalose → Maltotetraose + Trehalose  (cytosol)
   Genes: WP_016194895.1

82. Maltooligosyltrehalose synthase (maltoheptaose)
   Maltoheptaose → Maltopentaosyltrehalose  (cytosol)
   Genes: WP_083936540.1

83. Maltooligosyltrehalose trehalohydrolase (maltopentaosyltrehalose)
   H2O + Maltopentaosyltrehalose → Maltopentaose + Trehalose  (cytosol)
   Genes: WP_016194895.1

Genes: WP_016194125.1, WP_016195366.1, WP_016193984.1, WP_016195810.1, WP_016197290.1, WP_016193326.1, WP_016197357.1, WP_016196349.1, WP_016196772.1, WP_040299697.1, WP_040300121.1, WP_016193308.1, WP_016193309.1, WP_016194348.1, WP_083936540.1, WP_016194594.1, WP_016196886.1, WP_016195835.1, WP_016193989.1, WP_016195501.1, WP_016197066.1, WP_016197190.1, WP_040300196.1, WP_016195356.1, WP_040298962.1, WP_083936593.1, WP_016194834.1, WP_016197400.1, WP_016196341.1, WP_016193569.1, WP_016194573.1, WP_083936589.1, WP_016194568.1, WP_016195361.1, WP_040299564.1, WP_083936501.1, WP_016194350.1, WP_016194873.1, WP_040298679.1, WP_016194357.1, WP_016197114.1, WP_016195884.1, WP_016196286.1, WP_016196490.1, WP_016196632.1, WP_016196876.1, WP_016193553.1, WP_016197166.1, WP_016197465.1, WP_016194895.1, WP_016195382.1, WP_016194860.1, WP_016194861.1, WP_016195311.1, WP_016196601.1, WP_016196991.1, WP_016193486.1, WP_016194363.1, WP_016196400.1, WP_016193874.1, WP_016196806.1, WP_016194800.1, WP_016194801.1, WP_016194595.1, WP_083936532.1, WP_016195383.1, WP_016196591.1, WP_016196759.1, WP_016194336.1, WP_016194984.1, WP_016195392.1, WP_016195469.1, WP_016197484.1, WP_016193572.1, WP_016193571.1

Subsystem: Alternate Carbon Metabolism